One subsystem of Hypericibacter-adhaerens (paromita98/RECONSTRUCTION-OF-GENOME-SCALE-METABOLIC-MODEL), a genome-scale metabolic model of Hypericibacter adhaerens: 4 reactions and 1 gene.

- 2-Oxoglutarate + L-Leucine <-> L-Glutamate + 4MOP in the cytosol. L-Leucine:2-oxoglutarate aminotransferase (EC 2.6.1.42), encoded by NZ_CP042582_1_1066852_1067685.
- 2-Oxoglutarate + L-Valine <-> L-Glutamate + 3-Methyl-2-oxobutanoate in the cytosol. L-Valine:2-oxoglutarate aminotransferase (EC 2.6.1.42), encoded by NZ_CP042582_1_1066852_1067685.
- 2-Oxoglutarate + L-Isoleucine <-> L-Glutamate + 3MOP in the cytosol. L-Isoleucine:2-oxoglutarate aminotransferase (EC 2.6.1.42), encoded by NZ_CP042582_1_1066852_1067685.
- CoA + 2-Oxobutyrate + 2 Oxidizedferredoxin -> H+ + CO2 + Propionyl-CoA + 2 Reducedferredoxin in the cytosol. 2-oxobutanoate:ferredoxin 2-oxidoreductase (CoA-propionylating) (EC 1.2.7.1, 1.2.7.2), no gene assigned.

Subsystem: L-leucine degradation V (oxidative Stickland reaction)